Porphyrin metabolism - Pseudorhodobacter turbinis
KEGG pathway pseb00860
Organism: Pseudorhodobacter turbinis (Prokaryotes > Bacteria > Alphaproteobacteria > Pseudorhodobacter)
Genes are placed on KEGG's reference pathway by orthology. The organism may not use every step.
Class: Metabolism > Metabolism of cofactors and vitamins

Cobalamin biosynthesis, aerobic, uroporphyrinogen III => precorrin 2 => cobyrinate a,c-diamide (module M00925, complete in this genome)
1) Uroporphyrinogen III => Precorrin 2. 2 S-Adenosyl-L-methionine + Uroporphyrinogen III <=> 2 S-Adenosyl-L-homocysteine + Precorrin 2 (R03194, EC 2.1.1.107). Catalysed by uroporphyrin-III C-methyltransferase: cobA (EOK75_19065), cobA (EOK75_19630), cobA (EOK75_11575).
2) Precorrin 2 => Precorrin 3A. S-Adenosyl-L-methionine + Precorrin 2 <=> S-Adenosyl-L-homocysteine + Precorrin 3A + H+ (R03948, EC 2.1.1.130). Catalysed by precorrin-2/cobalt-factor-2 C20-methyltransferase: cobI (EOK75_19665).
3) Precorrin 3A => Precorrin 3B. Precorrin 3A + Oxygen + NADH + H+ <=> Precorrin 3B + NAD+ + H2O (R05217, EC 1.14.13.83). Catalysed by precorrin-3B synthase: EOK75_19675.
4) Precorrin 3B => Precorrin 4. S-Adenosyl-L-methionine + Precorrin 3B <=> S-Adenosyl-L-homocysteine + Precorrin 4 (R05180, EC 2.1.1.131). Catalysed by precorrin-3B C17-methyltransferase / cobalt-factor III methyltransferase: cobJ (EOK75_19660).
5) Precorrin 4 => Precorrin 5. S-Adenosyl-L-methionine + Precorrin 4 <=> S-Adenosyl-L-homocysteine + Precorrin 5 (R05181, EC 2.1.1.133). Catalysed by precorrin-4/cobalt-precorrin-4 C11-methyltransferase: cobM (EOK75_19640).
6) Precorrin 5 => Precorrin 6X. Precorrin 6X + Acetate + S-Adenosyl-L-homocysteine <=> Precorrin 5 + S-Adenosyl-L-methionine + H2O (R05219, EC 2.1.1.152). Catalysed by precorrin-6A synthase: EOK75_19620.
7) Precorrin 6X => Precorrin 6Y. Precorrin 6Y + NADP+ <=> Precorrin 6X + NADPH + H+ (R05150, EC 1.3.1.54). Catalysed by precorrin-6A/cobalt-precorrin-6A reductase: EOK75_19655.
8) Precorrin 6Y => Precorrin 8X. 2 S-Adenosyl-L-methionine + Precorrin 6Y <=> 2 S-Adenosyl-L-homocysteine + Precorrin 8X + CO2 (R05149, EC 2.1.1.132). Catalysed by precorrin-6B C5,15-methyltransferase / cobalt-precorrin-6B C5,C15-methyltransferase: cbiE (EOK75_19650).
9) Precorrin 8X <=> Hydrogenobyrinate (R05177, EC 5.4.99.61). Catalysed by precorrin-8X/cobalt-precorrin-8 methylmutase: EOK75_19670.
10) Hydrogenobyrinate => Hydrogenobyrinate a,c diamide. Hydrogenobyrinate + 2 L-Glutamine + 2 ATP + 2 H2O <=> Hydrogenobyrinate a,c diamide + 2 Orthophosphate + 2 L-Glutamate + 2 ADP (R05224, EC 6.3.5.9). Catalysed by cobyrinic acid a,c-diamide synthase: EOK75_19635.
11) Hydrogenobyrinate a,c diamide => Cob(II)yrinate a,c diamide. Hydrogenobyrinate a,c diamide + Cobalt ion + ATP + H2O <=> Cob(II)yrinate a,c diamide + Orthophosphate + ADP + H+ (R05227, EC 6.6.1.2). Catalysed by cobaltochelatase CobN: cobN (EOK75_19680); cobaltochelatase CobS: cobS (EOK75_04245); cobaltochelatase CobT: cobT (EOK75_04250).

Cobalamin biosynthesis, cobyrinate a,c-diamide => cobalamin (module M00122, complete in this genome)
1) Cob(II)yrinate a,c diamide => Adenosyl cobyrinate a,c diamide. 2 ATP + 2 Cob(II)yrinate a,c diamide + [Reduced NADPH---hemoprotein reductase] <=> 2 Triphosphate + 2 Adenosyl cobyrinate a,c diamide + [Oxidized NADPH---hemoprotein reductase] (R12184, EC 2.5.1.17). Catalysed by cob(I)alamin adenosyltransferase: EOK75_15150; cob(I)alamin adenosyltransferase: cobO (EOK75_19695).
2) Adenosyl cobyrinate a,c diamide => Adenosyl cobyrinate hexaamide. Adenosyl cobyrinate a,c diamide + 4 L-Glutamine + 4 ATP + 4 H2O <=> Adenosyl cobyrinate hexaamide + 4 L-Glutamate + 4 Orthophosphate + 4 ADP (R05225, EC 6.3.5.10). Catalysed by adenosylcobyric acid synthase: EOK75_19700.
3) Adenosyl cobyrinate hexaamide => Adenosyl cobinamide. ATP + Adenosyl cobyrinate hexaamide + (R)-1-Aminopropan-2-ol <=> ADP + Orthophosphate + Adenosyl cobinamide (R07302, EC 6.3.1.10). Catalysed by adenosylcobinamide-phosphate synthase: EOK75_17720.
4) Adenosyl cobinamide => Adenosyl cobinamide phosphate. Adenosyl cobinamide + ATP <=> Adenosyl cobinamide phosphate + ADP (R05221, EC 2.7.1.156). Catalysed by adenosylcobinamide kinase / adenosylcobinamide-phosphate guanylyltransferase: cobU (EOK75_12945). Alternatively: Adenosyl cobinamide + GTP <=> Adenosyl cobinamide phosphate + GDP (R06558, EC 2.7.1.156). Catalysed by adenosylcobinamide kinase / adenosylcobinamide-phosphate guanylyltransferase: cobU.
- Alternative to steps 3-4: Adenosyl cobyrinate hexaamide => Adenosyl cobinamide phosphate. Adenosyl cobyrinate hexaamide + D-1-Aminopropan-2-ol O-phosphate + ATP <=> Adenosyl cobinamide phosphate + ADP + Orthophosphate (R06529, EC 6.3.1.10). Catalysed by adenosylcobinamide-phosphate synthase: EOK75_17720.
5) Adenosyl cobinamide phosphate => Adenosine-GDP-cobinamide. Adenosyl cobinamide phosphate + GTP <=> Adenosine-GDP-cobinamide + Diphosphate (R05222, EC 2.7.7.62). Catalysed by adenosylcobinamide kinase / adenosylcobinamide-phosphate guanylyltransferase: cobU.
6) New starting compound: Dimethylbenzimidazole => N1-(5-Phospho-alpha-D-ribosyl)-5,6-dimethylbenzimidazole. Nicotinate D-ribonucleotide + Dimethylbenzimidazole <=> Nicotinate + N1-(5-Phospho-alpha-D-ribosyl)-5,6-dimethylbenzimidazole + H+ (R04148, EC 2.4.2.21). Catalysed by nicotinate-nucleotide--dimethylbenzimidazole phosphoribosyltransferase: cobT (EOK75_18390).
7) N1-(5-Phospho-alpha-D-ribosyl)-5,6-dimethylbenzimidazole => alpha-Ribazole. N1-(5-Phospho-alpha-D-ribosyl)-5,6-dimethylbenzimidazole + H2O <=> alpha-Ribazole + Orthophosphate (R04594, EC 3.1.3.73). Catalysed by alpha-ribazole phosphatase: EOK75_12940.
8) Adenosine-GDP-cobinamide + alpha-Ribazole => Cobamide coenzyme. Cobamide coenzyme + GMP <=> Adenosine-GDP-cobinamide + alpha-Ribazole (R05223, EC 2.7.8.26). Catalysed by adenosylcobinamide-GDP ribazoletransferase: cobS (EOK75_18385).

Cobalamin biosynthesis, anaerobic, uroporphyrinogen III => sirohydrochlorin => cobyrinate a,c-diamide (module M00924, partly present)
1) Uroporphyrinogen III => Precorrin 2. Reaction R03194 (cobA), as in step 1 of module M00925.
2) Precorrin 2 => Sirohydrochlorin. Reaction R03947. No gene is listed for this step.
3) Sirohydrochlorin => Cobalt-sirohydrochlorin. Reaction R05807. No gene is listed for this step.
4) Cobalt-sirohydrochlorin => Cobalt-factor III. Cobalt-sirohydrochlorin + S-Adenosyl-L-methionine <=> Cobalt-factor III + S-Adenosyl-L-homocysteine (R05808, EC 2.1.1.151). Catalysed by precorrin-2/cobalt-factor-2 C20-methyltransferase: cobI.
5) Cobalt-factor III => Cobalt-precorrin 4. S-Adenosyl-L-methionine + Cobalt-factor III + Reduced acceptor <=> S-Adenosyl-L-homocysteine + Cobalt-precorrin 4 + Acceptor (R11580, EC 2.1.1.272). Catalysed by precorrin-3B C17-methyltransferase / cobalt-factor III methyltransferase: cobJ.
6) Cobalt-precorrin 4 => Cobalt-precorrin 5A. Cobalt-precorrin 4 + S-Adenosyl-L-methionine <=> Cobalt-precorrin 5A + S-Adenosyl-L-homocysteine (R05810, EC 2.1.1.271). Catalysed by precorrin-4/cobalt-precorrin-4 C11-methyltransferase: cobM.
7) Cobalt-precorrin 5A => Cobalt-precorrin 5B. Cobalt-precorrin 5A + H2O <=> Cobalt-precorrin 5B + Acetaldehyde (R07772, EC 3.7.1.12). Catalysed by cobalt-precorrin 5A hydrolase: EOK75_19645.
8) Cobalt-precorrin 5B => Cobalt-precorrin 6. Reaction R07773. No gene is listed for this step.
9) Cobalt-precorrin 6 => Cobalt-dihydro-precorrin 6. Cobalt-precorrin 6 + NADH + H+ <=> Cobalt-dihydro-precorrin 6 + NAD+ (R05812, EC 1.3.1.106). Catalysed by precorrin-6A/cobalt-precorrin-6A reductase: EOK75_19655.
10) Cobalt-dihydro-precorrin 6 => Cobalt-precorrin 7. Cobalt-dihydro-precorrin 6 + S-Adenosyl-L-methionine <=> Cobalt-precorrin 7 + S-Adenosyl-L-homocysteine + CO2 (R07774, EC 2.1.1.196). Catalysed by precorrin-6B C5,15-methyltransferase / cobalt-precorrin-6B C5,C15-methyltransferase: cbiE.
11) Cobalt-precorrin 7 => Cobalt-precorrin 8. Cobalt-precorrin 7 + S-Adenosyl-L-methionine <=> Cobalt-precorrin 8 + S-Adenosyl-L-homocysteine (R07775, EC 2.1.1.289). Catalysed by precorrin-6B C5,15-methyltransferase / cobalt-precorrin-6B C5,C15-methyltransferase: cbiE.
12) Cobalt-precorrin 8 <=> Cobyrinate (R05814, EC 5.4.99.60). Catalysed by precorrin-8X/cobalt-precorrin-8 methylmutase: EOK75_19670.
13) Cobyrinate => Cob(II)yrinate a,c diamide. Cobyrinate + 2 L-Glutamine + 2 ATP + 2 H2O <=> Cob(II)yrinate a,c diamide + 2 L-Glutamate + 2 ADP + 2 Orthophosphate (R05815, EC 6.3.5.11). Catalysed by cobyrinic acid a,c-diamide synthase: EOK75_19635.

Heme biosynthesis, plants and bacteria, glutamate => heme (module M00121, partly present)
1) L-Glutamate => L-Glutamyl-tRNA(Glu). tRNA(Glu) + L-Glutamate + ATP <=> L-Glutamyl-tRNA(Glu) + Diphosphate + AMP (R05578, EC 6.1.1.17). Catalysed by glutamyl-tRNA synthetase: EOK75_03795, EOK75_12625.
2) L-Glutamyl-tRNA(Glu) => (S)-4-Amino-5-oxopentanoate. Reaction R04109. No gene is listed for this step.
3) (S)-4-Amino-5-oxopentanoate => 5-Aminolevulinate. Reaction R02272. No gene is listed for this step.
4) 5-Aminolevulinate => Porphobilinogen. 2 5-Aminolevulinate <=> Porphobilinogen + 2 H2O (R00036, EC 4.2.1.24). Catalysed by porphobilinogen synthase: hemB (EOK75_03245).
5) Porphobilinogen => Hydroxymethylbilane. 4 Porphobilinogen + H2O <=> Hydroxymethylbilane + 4 Ammonia (R00084, EC 2.5.1.61). Catalysed by hydroxymethylbilane synthase: hemC (EOK75_17580).
6) Hydroxymethylbilane => Uroporphyrinogen III. Hydroxymethylbilane <=> Uroporphyrinogen III + H2O (R03165, EC 4.2.1.75). Catalysed by uroporphyrinogen-III synthase: EOK75_08910.
7) Uroporphyrinogen III => Coproporphyrinogen III. Uroporphyrinogen III <=> Coproporphyrinogen III + 4 CO2 (R03197, EC 4.1.1.37). Catalysed by uroporphyrinogen decarboxylase: EOK75_17585.
8) Coproporphyrinogen III => Protoporphyrinogen IX. Coproporphyrinogen III + Oxygen <=> Protoporphyrinogen IX + 2 CO2 + 2 H2O (R03220, EC 1.3.3.3). Catalysed by coproporphyrinogen III oxidase: hemF (EOK75_03410). Alternatively: Coproporphyrinogen III + 2 S-Adenosyl-L-methionine <=> Protoporphyrinogen IX + 2 CO2 + 2 L-Methionine + 2 5'-Deoxyadenosine (R06895, EC 1.3.98.3). Catalysed by oxygen-independent coproporphyrinogen III oxidase: hemN (EOK75_11170).
9) Protoporphyrinogen IX => Protoporphyrin. Protoporphyrinogen IX + 3 Acceptor <=> Protoporphyrin + 3 Reduced acceptor (R12605, EC 1.3.99.-). Catalysed by protoporphyrinogen IX oxidase: hemJ (EOK75_08575).
10) Protoporphyrin => Heme. Protoporphyrin + Fe2+ <=> Heme + 2 H+ (R00310, EC 4.98.1.1). Catalysed by protoporphyrin/coproporphyrin ferrochelatase: EOK75_07510.

Further reactions
- Coproporphyrin III => Fe-coproporphyrin III. Fe-coproporphyrin III + 2 H+ <=> Coproporphyrin III + Fe2+ (R11329, EC 4.99.1.9). Catalysed by protoporphyrin/coproporphyrin ferrochelatase: EOK75_07510.
- Glycine => 5-Aminolevulinate. Succinyl-CoA + Glycine <=> 5-Aminolevulinate + CoA + CO2 (R00830, EC 2.3.1.37). Catalysed by 5-aminolevulinate synthase: hemA (EOK75_13195).
- Siroheme => 12,18-Didecarboxysiroheme. Siroheme <=> 12,18-Didecarboxysiroheme + 2 CO2 (R12000, EC 4.1.1.111). Catalysed by siroheme decarboxylase: EOK75_11595, EOK75_11600, EOK75_11590.
- Cob(I)yrinate a,c diamide => Adenosyl cobyrinate a,c diamide. Cob(I)yrinate a,c diamide + ATP <=> Adenosyl cobyrinate a,c diamide + Triphosphate (R05220, EC 2.5.1.17). Catalysed by cob(I)alamin adenosyltransferase: EOK75_15150; cob(I)alamin adenosyltransferase: cobO.
- Uroporphyrinogen I => Coproporphyrinogen I. Uroporphyrinogen I <=> Coproporphyrinogen I + 4 CO2 (R04972, EC 4.1.1.37). Catalysed by uroporphyrinogen decarboxylase: EOK75_17585.
- Fe2+ => Fe3+. Oxygen + 4 Fe2+ + 4 H+ <=> 4 Fe3+ + 2 H2O (R00078, EC 1.16.3.1). Catalysed by bacterioferritin: EOK75_06870, bfr (EOK75_18325).
- Heme => Heme O. Heme + H2O + trans,trans-Farnesyl diphosphate <=> Heme O + Diphosphate (R07411, EC 2.5.1.141). Catalysed by heme o synthase: EOK75_19805.
- Heme O => Heme A. Heme O + H2O + 2 Acceptor <=> Heme A + 2 Reduced acceptor (R07412, EC 1.17.99.9). Catalysed by heme a synthase: EOK75_10025.
- Dihydro-heme d1 => Heme d1. Dihydro-heme d1 + Acceptor <=> Heme d1 + Reduced acceptor (R12698). Catalysed by dihydro-heme d1 dehydrogenase: EOK75_11610.
- Cob(I)alamin => Cobamide coenzyme. ATP + Cob(I)alamin <=> Triphosphate + Cobamide coenzyme (R01492, EC 2.5.1.17). Catalysed by cob(I)alamin adenosyltransferase: EOK75_15150; cob(I)alamin adenosyltransferase: cobO.
- Cobinamide => Adenosyl cobinamide. ATP + Cobinamide <=> Triphosphate + Adenosyl cobinamide (R07268, EC 2.5.1.17). Catalysed by cob(I)alamin adenosyltransferase: EOK75_15150; cob(I)alamin adenosyltransferase: cobO.

Modules complete in this genome
- Cobalamin biosynthesis, cobyrinate a,c-diamide => cobalamin (M00122)
- Cobalamin biosynthesis, aerobic, uroporphyrinogen III => precorrin 2 => cobyrinate a,c-diamide (M00925)
